Organism: Pan troglodytes

Receptors in cell-cell communication lists:
GPR19: listed by ConnectomeDB2025; inferred from the human pair; PMID 28476646

Ligand: ENHO